Organism: Nitrosospira multiformis ATCC 25196. Proteins placed by automatic annotation (unreviewed entries).

Sub-pathway: L-homocysteine from S-adenosyl-L-homocysteine
Step 1 of 1: adenosylhomocysteinase (EC 3.13.2.1). Genes: ahcY (Nmul_A2540, Q2Y5Z2)
  S-adenosyl-L-homocysteine + H2O = L-homocysteine + adenosine [RHEA:21708]

Pathway: L-homocysteine biosynthesis (amino-acid biosynthesis) in Nitrosospira multiformis ATCC 25196.
